Regulon: Medtr5g082950 targets
Species: Medicago truncatula
Database: PlantRegMap
Method: promoter motif matches that lie in conserved elements or pass the FunTFBS conservation filter

Targets with a functional binding site (FunTFBS) (50):
Medtr0008s0430, Medtr1g054660, Medtr1g072400, Medtr1g077430, Medtr1g085150, Medtr2g006380, Medtr2g016650, Medtr2g026725, Medtr2g036600, Medtr2g099510, Medtr2g461670, Medtr3g048190, Medtr3g052930, Medtr3g061570, Medtr3g092090, Medtr3g104660, Medtr3g106710, Medtr3g117390, Medtr3g117570, Medtr4g065103, Medtr4g077797, Medtr4g133550, Medtr4g451465, Medtr5g010130, Medtr5g037970,
Medtr5g040740, Medtr5g058370, Medtr5g058810, Medtr5g059080, Medtr5g079590, Medtr6g011510, Medtr6g017135, Medtr6g033695, Medtr6g071360, Medtr6g086640, Medtr7g005380, Medtr7g015000, Medtr7g015190, Medtr7g020810, Medtr7g022420, Medtr7g080310, Medtr7g090600, Medtr7g095520, Medtr7g107340, Medtr7g108835, Medtr8g037750, Medtr8g042355, Medtr8g045280, Medtr8g105780, Medtr8g469090

Targets with a motif in a conserved element (326):
Medtr7g089400 Medtr2g062860 Medtr3g095670 Medtr2g023500 Medtr8g461570 Medtr3g090080 Medtr6g061610 Medtr7g092350 Medtr2g097780 Medtr5g042247 Medtr0082s0290 Medtr0082s0280 Medtr3g108808 Medtr7g016020 Medtr4g016610 Medtr3g437980 Medtr1g063240 Medtr6g032895 Medtr3g088110 Medtr2g097650 Medtr1g044130 Medtr1g084980 Medtr1g019550 Medtr4g116370 Medtr4g073830
Medtr4g009870 Medtr7g074080 Medtr2g084630 Medtr5g073500 Medtr3g114675 Medtr5g006900 Medtr2g069770 Medtr2g006270 Medtr3g451080 Medtr4g093650 Medtr1g074250 Medtr8g103900 Medtr7g088070 Medtr4g113360 Medtr2g014500 Medtr3g105765 Medtr7g108520 Medtr4g112970 Medtr4g125990 Medtr1g048140 Medtr8g104430 Medtr4g078770 Medtr1g101990 Medtr7g072330 Medtr7g029025
Medtr2g009950 Medtr2g010510 Medtr7g053520 Medtr1g011710 Medtr6g090540 Medtr7g114750 Medtr4g011870 Medtr8g039290 Medtr8g013700 Medtr4g023030 Medtr8g059740 Medtr2g070390 Medtr5g071340 Medtr7g029350 Medtr1g107085 Medtr6g033895 Medtr5g086100 Medtr0182s0050 Medtr8g067510 Medtr1g089620 Medtr7g117675 Medtr7g451260 Medtr6g043090 Medtr7g114260 Medtr3g450760
Medtr3g116310 Medtr1g063420 Medtr3g115940 Medtr1g070370 Medtr0390s0030 Medtr5g075800 Medtr3g466440 Medtr1g103400 Medtr2g032010 Medtr1g015010 Medtr8g059750 Medtr3g437350 Medtr2g104100 Medtr7g104320 Medtr1g016630 Medtr7g451410 Medtr3g101080 Medtr3g102770 Medtr1g102360 Medtr2g033370 Medtr7g082725 Medtr5g061890 Medtr5g093040 Medtr2g066120 Medtr1g051165
Medtr8g103410 Medtr2g086750 Medtr4g132940 Medtr6g072730 Medtr1g012280 Medtr1g114680 Medtr4g125000 Medtr5g065410 Medtr3g074150 Medtr8g077030 Medtr7g113950 Medtr8g024400 Medtr4g055270 Medtr1g094030 Medtr8g076660 Medtr6g053110 Medtr4g008530 Medtr4g116770 Medtr7g039320 Medtr8g007545 Medtr1g076250 Medtr1g026800 Medtr1g069695 Medtr7g056147 Medtr7g105220
Medtr2g089670 Medtr7g096330 Medtr0082s0060 Medtr4g057340 Medtr2g461940 Medtr8g056100 Medtr3g077870 Medtr1g072580 Medtr7g113450 Medtr1g033960 Medtr3g448620 Medtr2g022770 Medtr5g023160 Medtr8g051470 Medtr2g049150 Medtr8g099770 Medtr6g071925 Medtr3g109870 Medtr6g080300 Medtr4g074640 Medtr2g071640 Medtr1g045430 Medtr7g055873 Medtr8g063300 Medtr3g102780
Medtr7g084150 Medtr4g024595 Medtr8g033430 Medtr2g094430 Medtr3g073730 Medtr7g012400 Medtr2g449970 Medtr3g029970 Medtr6g478030 Medtr8g027040 Medtr1g087900 Medtr1g114530 Medtr7g060770 Medtr6g089480 Medtr8g051510 Medtr2g085110 Medtr3g109010 Medtr6g009760 Medtr7g093610 Medtr8g051670 Medtr6g463330 Medtr7g082240 Medtr8g077570 Medtr3g115960 Medtr6g472300
Medtr2g015887 Medtr5g093000 Medtr7g068650 Medtr8g079560 Medtr6g032885 Medtr1g056490 Medtr3g435570 Medtr3g463300 Medtr0029s0220 Medtr4g056590 Medtr2g018370 Medtr1g115890 Medtr7g074720 Medtr8g007295 Medtr4g122900 Medtr7g102590 Medtr2g011660 Medtr7g069230 Medtr7g053200 Medtr4g121470 Medtr3g064050 Medtr8g040760 Medtr7g111180 Medtr6g471010 Medtr3g451220
Medtr3g102800 Medtr6g033455 Medtr2g095040 Medtr3g070440 Medtr1g019290 Medtr0082s0070 Medtr5g082830 Medtr1g047060 Medtr1g069860 Medtr3g064115 Medtr8g094070 Medtr6g043850 Medtr8g058780 Medtr5g092460 Medtr2g083020 Medtr4g051658 Medtr2g083210 Medtr3g052850 Medtr1g093650 Medtr4g035280 Medtr1g106095 Medtr7g117445 Medtr4g108590 Medtr3g070410 Medtr5g074180
Medtr2g047852 Medtr3g083970 Medtr0082s0170 Medtr3g114700 Medtr1g053470 Medtr1g037690 Medtr5g087635 Medtr6g074660 Medtr8g061260 Medtr2g044600 Medtr8g010310 Medtr7g096220 Medtr3g027200 Medtr0002s0930 Medtr1g110760 Medtr5g077080 Medtr3g030260 Medtr1g082400 Medtr0082s0160 Medtr1g072650 Medtr4g134490 Medtr8g070510 Medtr4g015110 Medtr7g083585 Medtr4g132950
Medtr5g459450 Medtr0021s0190 Medtr7g027135 Medtr4g094218 Medtr6g074090 Medtr0082s0050 Medtr1g115430 Medtr3g099490 Medtr4g031180 Medtr3g109655 Medtr8g102050 Medtr8g103890 Medtr5g077270 Medtr6g087540 Medtr3g069250 Medtr3g434780 Medtr4g127890 Medtr5g055070 Medtr3g058710 Medtr2g009270 Medtr1g035470 Medtr5g095670 Medtr4g006070 Medtr7g102310 Medtr8g468940
Medtr0055s0130 Medtr4g048230 Medtr1g077160 Medtr1g081570 Medtr4g046037 Medtr1g090035 Medtr4g104260 Medtr5g075110 Medtr8g101880 Medtr6g071575 Medtr3g061040 Medtr3g080240 Medtr7g091470 Medtr4g086700 Medtr1g041115 Medtr0003s0090 Medtr7g406950 Medtr3g011080 Medtr4g102120 Medtr4g122650 Medtr7g451400 Medtr3g452610 Medtr0311s0010 Medtr0283s0030 Medtr1g115230
Medtr4g451295 Medtr3g461520 Medtr5g011780 Medtr3g101370 Medtr8g014330 Medtr2g007810 Medtr2g461260 Medtr3g448540 Medtr6g072450 Medtr3g052160 Medtr6g072290 Medtr4g050460 Medtr6g007650 Medtr1g018680 Medtr5g074170 Medtr1g074910 Medtr7g105230 Medtr8g051480 Medtr8g012620 Medtr1g081410 Medtr7g061620 Medtr2g045700 Medtr2g021510 Medtr6g088520 Medtr2g014510
Medtr2g040780
